Glycogen biosynthesis in Arundinibacter roseus

Class: Glycan biosynthesis. Proteins placed by automatic annotation (unreviewed entries).

Other members. Genes: glgB (EZE20_11280, A0A4R4KBU1)
